A KEGG organism pathway
Organism: Pleomorphomonas sp. SM30 (Prokaryotes > Bacteria > Alphaproteobacteria > Pleomorphomonas)
Projected from a reference pathway through KEGG orthologs, so not all of it need apply to this organism.

Reaction sequence 1
(1) Acetyl-CoA + Oxaloacetate <=> Citrate. Citrate + CoA <=> Acetyl-CoA + H2O + Oxaloacetate (R00351, EC 2.3.3.1). Catalysed by citrate synthase: gltA (OHA_1_00134).
(2) Citrate <=> Isocitrate. Citrate <=> cis-Aconitate + H2O (R01325, EC 4.2.1.3). Catalysed by aconitate hydratase: acnA (OHA_1_03013). Then: Isocitrate <=> cis-Aconitate + H2O (R01900, EC 4.2.1.3). Catalysed by aconitate hydratase: acnA. Alternatively: Citrate <=> Isocitrate (R01324, EC 4.2.1.3). Catalysed by aconitate hydratase: acnA.
(3) Isocitrate => 2-Oxoglutarate. Isocitrate + NADP+ <=> Oxalosuccinate + NADPH + H+ (R01899, EC 1.1.1.42). Catalysed by isocitrate dehydrogenase: icd (OHA_1_00014). Then: Oxalosuccinate <=> 2-Oxoglutarate + CO2 (R00268, EC 1.1.1.42). Catalysed by isocitrate dehydrogenase: icd. Alternatively: Isocitrate + NADP+ <=> 2-Oxoglutarate + CO2 + NADPH + H+ (R00267, EC 1.1.1.42). Catalysed by isocitrate dehydrogenase: icd.
(4) 2-Oxoglutarate + Enzyme N6-(lipoyl)lysine => [Dihydrolipoyllysine-residue succinyltransferase] S-succinyldihydrolipoyllysine. 2-Oxoglutarate + Thiamin diphosphate <=> 3-Carboxy-1-hydroxypropyl-ThPP + CO2 (R00621, EC 1.2.4.2). Catalysed by 2-oxoglutarate dehydrogenase E1 component: sucA (OHA_1_03222). Then: 3-Carboxy-1-hydroxypropyl-ThPP + Enzyme N6-(lipoyl)lysine <=> [Dihydrolipoyllysine-residue succinyltransferase] S-succinyldihydrolipoyllysine + Thiamin diphosphate (R03316, EC 1.2.4.2). Catalysed by 2-oxoglutarate dehydrogenase E1 component: sucA. Alternatively: 2-Oxoglutarate + Enzyme N6-(lipoyl)lysine <=> [Dihydrolipoyllysine-residue succinyltransferase] S-succinyldihydrolipoyllysine + CO2 (R01700, EC 1.2.4.2). Catalysed by 2-oxoglutarate dehydrogenase E1 component: sucA.
(5) [Dihydrolipoyllysine-residue succinyltransferase] S-succinyldihydrolipoyllysine <=> Succinyl-CoA + Enzyme N6-(dihydrolipoyl)lysine. Succinyl-CoA + Enzyme N6-(dihydrolipoyl)lysine <=> CoA + [Dihydrolipoyllysine-residue succinyltransferase] S-succinyldihydrolipoyllysine (R02570, EC 2.3.1.61). Catalysed by 2-oxoglutarate dehydrogenase E2 component (dihydrolipoamide succinyltransferase): sucB (OHA_1_03221).
(6) Enzyme N6-(dihydrolipoyl)lysine <=> Enzyme N6-(lipoyl)lysine. Enzyme N6-(dihydrolipoyl)lysine + NAD+ <=> Enzyme N6-(lipoyl)lysine + NADH + H+ (R07618, EC 1.8.1.4). Catalysed by dihydrolipoyl dehydrogenase: lpd3 (OHA_1_03219), lpd (OHA_1_00760).
(7) Succinyl-CoA <=> Succinate. ATP + Succinate + CoA <=> ADP + Orthophosphate + Succinyl-CoA (R00405, EC 6.2.1.5). Catalysed by succinyl-CoA synthetase alpha subunit: sucD (OHA_1_03223); succinyl-CoA synthetase beta subunit: sucC (OHA_1_03225). Alternatively: Succinyl-CoA + Acetate <=> Acetyl-CoA + Succinate (R10343, EC 2.8.3.18). Catalysed by succinyl-CoA:acetate CoA-transferase: cat1 (OHA_1_01222).
(8) Succinate <=> Fumarate. Quinone + Succinate <=> Hydroquinone + Fumarate (R02164, EC 1.3.5.1). Catalysed by succinate dehydrogenase flavoprotein subunit: sdhA (OHA_1_03189); succinate dehydrogenase iron-sulfur subunit: sdhB (OHA_1_03188); succinate dehydrogenase cytochrome b subunit: sdhC (OHA_1_03191); succinate dehydrogenase membrane anchor subunit: sdhD (OHA_1_03190).
(9) Fumarate <=> (S)-Malate. (S)-Malate <=> Fumarate + H2O (R01082, EC 4.2.1.2). Catalysed by fumarate hydratase, class I: ttdA (OHA_1_01422).
(10) (S)-Malate <=> Oxaloacetate. (S)-Malate + NAD+ <=> Oxaloacetate + NADH + H+ (R00342, EC 1.1.1.37). Catalysed by malate dehydrogenase: mdh (OHA_1_03226).

Reaction sequence 2
(1) Pyruvate + Thiamin diphosphate => 2-(alpha-Hydroxyethyl)thiamine diphosphate. Pyruvate + Thiamin diphosphate <=> 2-(alpha-Hydroxyethyl)thiamine diphosphate + CO2 (R00014, EC 1.2.4.1). Catalysed by pyruvate dehydrogenase E1 component subunit alpha: acoA (OHA_1_00755); pyruvate dehydrogenase E1 component subunit beta: acoB (OHA_1_00757); pyruvate dehydrogenase E1 component: aceE (OHA_1_03525).
(2) 2-(alpha-Hydroxyethyl)thiamine diphosphate + Enzyme N6-(lipoyl)lysine <=> [Dihydrolipoyllysine-residue acetyltransferase] S-acetyldihydrolipoyllysine + Thiamin diphosphate (R03270, EC 1.2.4.1). Catalysed by pyruvate dehydrogenase E1 component subunit alpha: acoA; pyruvate dehydrogenase E1 component subunit beta: acoB; pyruvate dehydrogenase E1 component: aceE.
(3) [Dihydrolipoyllysine-residue acetyltransferase] S-acetyldihydrolipoyllysine <=> Acetyl-CoA + Enzyme N6-(dihydrolipoyl)lysine. Acetyl-CoA + Enzyme N6-(dihydrolipoyl)lysine <=> CoA + [Dihydrolipoyllysine-residue acetyltransferase] S-acetyldihydrolipoyllysine (R02569, EC 2.3.1.12). Catalysed by pyruvate dehydrogenase E2 component (dihydrolipoyllysine-residue acetyltransferase): aceF (OHA_1_00758).
  Alternative to steps 1-3: Pyruvate => Acetyl-CoA. Pyruvate + CoA + NAD+ <=> Acetyl-CoA + CO2 + NADH + H+ (R00209, EC 1.2.1.104). Catalysed by pyruvate dehydrogenase E1 component subunit alpha: acoA; pyruvate dehydrogenase E1 component subunit beta: acoB; pyruvate dehydrogenase E1 component: aceE; dihydrolipoyl dehydrogenase: lpd3, lpd; pyruvate dehydrogenase E2 component (dihydrolipoyllysine-residue acetyltransferase): aceF. Alternatively: 2 Reduced ferredoxin + Acetyl-CoA + CO2 + 2 H+ <=> 2 Oxidized ferredoxin + Pyruvate + CoA (R01196, EC 1.2.7.1). Catalysed by pyruvate ferredoxin oxidoreductase alpha subunit: porA (OHA_1_03390); pyruvate ferredoxin oxidoreductase beta subunit: porB (OHA_1_03391); pyruvate ferredoxin oxidoreductase gamma subunit: padE (OHA_1_03389).
(4) Enzyme N6-(dihydrolipoyl)lysine <=> Enzyme N6-(lipoyl)lysine. Reaction R07618 (lpd3, lpd), as in step 6 of reaction sequence 1.

Further reactions
  Oxaloacetate => Phosphoenolpyruvate. ATP + Oxaloacetate <=> ADP + Phosphoenolpyruvate + CO2 (R00341, EC 4.1.1.49). Catalysed by phosphoenolpyruvate carboxykinase (ATP): pckA (OHA_1_01864).
  Pyruvate => Oxaloacetate. ATP + Pyruvate + HCO3- <=> ADP + Orthophosphate + Oxaloacetate (R00344, EC 6.4.1.1). Catalysed by pyruvate carboxylase: cfiB (OHA_1_02911).

Compounds on the reference map, across all species
Pyruvate; Acetyl-CoA; 2-Oxoglutarate; Oxaloacetate; Succinate; Thiamin diphosphate; Phosphoenolpyruvate; Succinyl-CoA; Fumarate; (S)-Malate; Citrate; Isocitrate; cis-Aconitate; 2-(alpha-Hydroxyethyl)thiamine diphosphate; Oxalosuccinate; 3-Carboxy-1-hydroxypropyl-ThPP; Enzyme N6-(lipoyl)lysine; Enzyme N6-(dihydrolipoyl)lysine; [Dihydrolipoyllysine-residue succinyltransferase] S-succinyldihydrolipoyllysine; [Dihydrolipoyllysine-residue acetyltransferase] S-acetyldihydrolipoyllysine

Name of this pathway: Citrate cycle (TCA cycle) - Pleomorphomonas sp. SM30
KEGG pathway pleo00020
Class: Metabolism > Carbohydrate metabolism

The citrate cycle (TCA cycle, Krebs cycle) is an important aerobic pathway for the final steps of the oxidation of carbohydrates and fatty acids. The cycle starts with acetyl-CoA, the activated form of acetate, derived from glycolysis and pyruvate oxidation for carbohydrates and from beta oxidation of fatty acids. The two-carbon acetyl group in acetyl-CoA is transferred to the four-carbon compound of oxaloacetate to form the six-carbon compound of citrate. In a series of reactions two carbons in citrate are oxidized to CO2 and the reaction pathway supplies NADH for use in the oxidative phosphorylation and other metabolic processes. The pathway also supplies important precursor metabolites including 2-oxoglutarate. At the end of the cycle the remaining four-carbon part is transformed back to oxaloacetate. According to the genome sequence data, many organisms seem to lack genes for the full cycle, but contain genes for specific segments.

Modules complete in this genome
  Citrate cycle, first carbon oxidation, oxaloacetate => 2-oxoglutarate (M00010)
  Citrate cycle, second carbon oxidation, 2-oxoglutarate => oxaloacetate (M00011)
  Gluconeogenesis, oxaloacetate => fructose-6P (M00003)
  Citrate cycle (TCA cycle, Krebs cycle) (M00009)
  Pyruvate oxidation, pyruvate => acetyl-CoA (M00307)

Related pathways
  Glycolysis / Gluconeogenesis; Ascorbate and aldarate metabolism; Fatty acid biosynthesis; Fatty acid degradation; Oxidative phosphorylation; Arginine biosynthesis; Alanine, aspartate and glutamate metabolism; Valine, leucine and isoleucine degradation; Tyrosine metabolism; D-Amino acid metabolism; Glyoxylate and dicarboxylate metabolism
